# Inositol phosphate metabolism - Antechinus flavipes (yellow-footed antechinus)
KEGG pathway afz00562
Organism: Antechinus flavipes (yellow-footed antechinus) (Eukaryotes > Animals > Mammals > other Metatheria)
Derived from the reference map by orthology, which does not show that the pathway is active here.
Class: Metabolism > Carbohydrate metabolism

## Inositol phosphate metabolism, Ins(1,3,4)P3 => phytate (module M00132, complete in this genome)
(1) 1D-myo-Inositol 1,3,4-trisphosphate => 1D-myo-Inositol 1,3,4,6-tetrakisphosphate. ATP + 1D-myo-Inositol 1,3,4-trisphosphate <=> ADP + 1D-myo-Inositol 1,3,4,6-tetrakisphosphate (R03429, EC 2.7.1.159). Catalysed by inositol-1,3,4-trisphosphate 5/6-kinase / inositol-tetrakisphosphate 1-kinase: ITPK1 (127549383).
(2) 1D-myo-Inositol 1,3,4,6-tetrakisphosphate => 1D-myo-Inositol 1,3,4,5,6-pentakisphosphate. ATP + 1D-myo-Inositol 1,3,4,6-tetrakisphosphate <=> ADP + 1D-myo-Inositol 1,3,4,5,6-pentakisphosphate (R03478, EC 2.7.1.140). Catalysed by inositol-polyphosphate multikinase: IPMK (127552149).
(3) 1D-myo-Inositol 1,3,4,5,6-pentakisphosphate => Phytic acid. Phytic acid + ADP <=> 1D-myo-Inositol 1,3,4,5,6-pentakisphosphate + ATP (R05202, EC 2.7.1.158). Catalysed by inositol-pentakisphosphate 2-kinase: IPPK (127549487).

## Inositol phosphate metabolism, PI=> PIP2 => Ins(1,4,5)P3 => Ins(1,3,4,5)P4 (module M00130, partly present)
(1) 1-Phosphatidyl-D-myo-inositol => 1-Phosphatidyl-1D-myo-inositol 4-phosphate. ATP + 1-Phosphatidyl-D-myo-inositol <=> ADP + 1-Phosphatidyl-1D-myo-inositol 4-phosphate (R03361, EC 2.7.1.67). Catalysed by phosphatidylinositol 4-kinase A: PI4KA (127545780); phosphatidylinositol 4-kinase type 2: PI4K2B (127539986), PI4K2A (127551756); phosphatidylinositol 4-kinase B: PI4KB (127559078).
(2) 1-Phosphatidyl-1D-myo-inositol 4-phosphate => 1-Phosphatidyl-D-myo-inositol 4,5-bisphosphate. ATP + 1-Phosphatidyl-1D-myo-inositol 4-phosphate <=> ADP + 1-Phosphatidyl-D-myo-inositol 4,5-bisphosphate (R03469, EC 2.7.1.68). Catalysed by 1-phosphatidylinositol-4-phosphate 5-kinase: PIP5K1B (127538195), PIP5K1C (127544975), 127561231; phosphatidylinositol-4-phosphate 5-kinase-like protein 1: PIP5KL1 (127550834).
(3) 1-Phosphatidyl-D-myo-inositol 4,5-bisphosphate => D-myo-Inositol 1,4,5-trisphosphate. 1-Phosphatidyl-D-myo-inositol 4,5-bisphosphate + H2O <=> D-myo-Inositol 1,4,5-trisphosphate + 1,2-Diacyl-sn-glycerol (R03435, EC 3.1.4.11). Catalysed by phosphatidylinositol phospholipase C, gamma-1: PLCG1 (127550395); phosphatidylinositol phospholipase C, delta: PLCD1 (127549721), PLCD4 (127553102), PLCD3 (127560364); phosphatidylinositol phospholipase C, beta: PLCB3 (127539641), PLCB4 (127548499), PLCB1 (127548500), PLCB2 (127549225); phosphatidylinositol phospholipase C, gamma-2: PLCG2 (127548673); phosphatidylinositol phospholipase C, epsilon: PLCE1 (127551712); phosphatidylinositol phospholipase C, zeta: PLCZ1 (127538660); phosphatidylinositol phospholipase C, eta: PLCH1 (127552808), PLCH2 (127555982).
(4) D-myo-Inositol 1,4,5-trisphosphate => 1D-myo-Inositol 1,3,4,5-tetrakisphosphate. Reaction R03433. No gene is listed for this step.

## Inositol phosphate metabolism, Ins(1,3,4,5)P4 => Ins(1,3,4)P3 => myo-inositol (module M00131, partly present)
(1) 1D-myo-Inositol 1,3,4,5-tetrakisphosphate => 1D-myo-Inositol 1,3,4-trisphosphate. 1D-myo-Inositol 1,3,4,5-tetrakisphosphate + H2O <=> 1D-myo-Inositol 1,3,4-trisphosphate + Orthophosphate (R03430, EC 3.1.3.56). Catalysed by inositol polyphosphate 5-phosphatase INPP5A: INPP5A (127552229).
(2) 1D-myo-Inositol 1,3,4-trisphosphate => D-myo-Inositol 3,4-bisphosphate. 1D-myo-Inositol 1,3,4-trisphosphate + H2O <=> D-myo-Inositol 3,4-bisphosphate + Orthophosphate (R03427, EC 3.1.3.57). Catalysed by inositol polyphosphate 1-phosphatase: INPP1 (127554464).
(3) D-myo-Inositol 3,4-bisphosphate => 1D-myo-Inositol 3-phosphate. Reaction R04372. No gene is listed for this step.
(4) 1D-myo-Inositol 3-phosphate => myo-Inositol. 1D-myo-Inositol 3-phosphate + H2O <=> myo-Inositol + Orthophosphate (R01187, EC 3.1.3.25). Catalysed by myo-inositol-1(or 4)-monophosphatase: IMPA2 (127544034).

## Further reactions
1-Phosphatidyl-D-myo-inositol => Inositol 1-phosphate. 1-Phosphatidyl-D-myo-inositol + H2O <=> Inositol 1-phosphate + 1,2-Diacyl-sn-glycerol (R03332, EC 3.1.4.11). Catalysed by phosphatidylinositol phospholipase C, gamma-1: PLCG1; phosphatidylinositol phospholipase C, delta: PLCD1, PLCD4, PLCD3; phosphatidylinositol phospholipase C, beta: PLCB3, PLCB4, PLCB1, PLCB2; phosphatidylinositol phospholipase C, gamma-2: PLCG2; phosphatidylinositol phospholipase C, epsilon: PLCE1; phosphatidylinositol phospholipase C, zeta: PLCZ1; phosphatidylinositol phospholipase C, eta: PLCH1, PLCH2.
Inositol 1-phosphate => myo-Inositol. Inositol 1-phosphate + H2O <=> myo-Inositol + Orthophosphate (R01185, EC 3.1.3.25). Catalysed by myo-inositol-1(or 4)-monophosphatase: IMPA2.
3-Oxopropanoate => Acetyl-CoA. 3-Oxopropanoate + CoA + NAD+ <=> Acetyl-CoA + CO2 + NADH + H+ (R00705, EC 1.2.1.18, 1.2.1.27). Catalysed by malonate-semialdehyde dehydrogenase (acetylating) / methylmalonate-semialdehyde dehydrogenase: ALDH6A1 (127549511).
3-Oxopropanoate => Acetyl-CoA. 3-Oxopropanoate + CoA + NADP+ <=> Acetyl-CoA + CO2 + NADPH + H+ (R00706, EC 1.2.1.18). Catalysed by malonate-semialdehyde dehydrogenase (acetylating) / methylmalonate-semialdehyde dehydrogenase: ALDH6A1.
Glycerone phosphate => D-Glyceraldehyde 3-phosphate. D-Glyceraldehyde 3-phosphate <=> Glycerone phosphate (R01015, EC 5.3.1.1). Catalysed by triosephosphate isomerase (TIM): TPI1 (127539240), 127555973.
myo-Inositol => D-Glucuronate. myo-Inositol + Oxygen <=> D-Glucuronate + H2O (R01184, EC 1.13.99.1). Catalysed by inositol oxygenase: MIOX (127538824).
myo-Inositol => 1-Phosphatidyl-D-myo-inositol. CDP-diacylglycerol + myo-Inositol <=> CMP + 1-Phosphatidyl-D-myo-inositol (R01802, EC 2.7.8.11). Catalysed by CDP-diacylglycerol--inositol 3-phosphatidyltransferase: CDIPT (127556334).
1-Phosphatidyl-D-myo-inositol => 1-Phosphatidyl-1D-myo-inositol 3-phosphate. ATP + 1-Phosphatidyl-D-myo-inositol <=> ADP + 1-Phosphatidyl-1D-myo-inositol 3-phosphate (R03362, EC 2.7.1.137, 2.7.1.154). Catalysed by phosphatidylinositol 3-kinase: PIK3C3 (127543550); phosphatidylinositol-4-phosphate 3-kinase: PIK3C2B (127562669).
1-Phosphatidyl-1D-myo-inositol 3-phosphate => 1-Phosphatidyl-D-myo-inositol. 1-Phosphatidyl-1D-myo-inositol 3-phosphate + H2O <=> 1-Phosphatidyl-D-myo-inositol + Orthophosphate (R03363, EC 3.1.3.64, 3.1.3.67). Catalysed by myotubularin: MTM1 (127543258); phosphatidylinositol-3,4,5-trisphosphate 3-phosphatase and dual-specificity protein phosphatase PTEN: PTEN (127552159).
Phosphatidylinositol-3,4,5-trisphosphate => 1-Phosphatidyl-D-myo-inositol 4,5-bisphosphate. Phosphatidylinositol-3,4,5-trisphosphate + H2O <=> 1-Phosphatidyl-D-myo-inositol 4,5-bisphosphate + Orthophosphate (R04513, EC 3.1.3.67). Catalysed by phosphatidylinositol-3,4,5-trisphosphate 3-phosphatase and dual-specificity protein phosphatase PTEN: PTEN.
1-Phosphatidyl-D-myo-inositol 4,5-bisphosphate => 1-Phosphatidyl-1D-myo-inositol 4-phosphate. 1-Phosphatidyl-D-myo-inositol 4,5-bisphosphate + H2O <=> 1-Phosphatidyl-1D-myo-inositol 4-phosphate + Orthophosphate (R04404, EC 3.1.3.36). Catalysed by inositol polyphosphate 5-phosphatase INPP5B/F: OCRL (127542433), 127551825, INPP5B (127555439); inositol polyphosphate 5-phosphatase INPP5E: INPP5E (127550979); synaptojanin: SYNJ1 (127553880), SYNJ2 (127562369).
1-Phosphatidyl-1D-myo-inositol 4-phosphate => 1-Phosphatidyl-1D-myo-inositol 3,4-bisphosphate. ATP + 1-Phosphatidyl-1D-myo-inositol 4-phosphate <=> ADP + 1-Phosphatidyl-1D-myo-inositol 3,4-bisphosphate (R05795, EC 2.7.1.154). Catalysed by phosphatidylinositol-4-phosphate 3-kinase: PIK3C2B.
1-Phosphatidyl-1D-myo-inositol 3-phosphate => 1-Phosphatidyl-1D-myo-inositol 3,5-bisphosphate. ATP + 1-Phosphatidyl-1D-myo-inositol 3-phosphate <=> ADP + 1-Phosphatidyl-1D-myo-inositol 3,5-bisphosphate (R05802, EC 2.7.1.150). Catalysed by 1-phosphatidylinositol-3-phosphate 5-kinase: PIKFYVE (127553171).
1-Phosphatidyl-1D-myo-inositol 3,5-bisphosphate => 1-Phosphatidyl-1D-myo-inositol 5-phosphate. 1-Phosphatidyl-1D-myo-inositol 3,5-bisphosphate + H2O <=> 1-Phosphatidyl-1D-myo-inositol 5-phosphate + Orthophosphate (R10928, EC 3.1.3.95). Catalysed by myotubularin: MTM1; myotubularin-related protein 1/2: MTMR1 (127542722); myotubularin-related protein 3/4: MTMR3 (127545661), MTMR4 (127559980); myotubularin-related protein 6/7/8: MTMR8 (127542565); myotubularin-related protein 14: MTMR14 (127551665).
1-Phosphatidyl-D-myo-inositol 4,5-bisphosphate => Phosphatidylinositol-3,4,5-trisphosphate. ATP + 1-Phosphatidyl-D-myo-inositol 4,5-bisphosphate <=> ADP + Phosphatidylinositol-3,4,5-trisphosphate (R04545, EC 2.7.1.153). Catalysed by phosphatidylinositol-4,5-bisphosphate 3-kinase catalytic subunit alpha/beta/delta: PIK3CA (127552891), PIK3CB (127554245), PIK3CD (127555896); phosphatidylinositol-4,5-bisphosphate 3-kinase catalytic subunit gamma: PIK3CG (127538848).
Phosphatidylinositol-3,4,5-trisphosphate => 1-Phosphatidyl-1D-myo-inositol 3,4-bisphosphate. Phosphatidylinositol-3,4,5-trisphosphate + H2O <=> 1-Phosphatidyl-1D-myo-inositol 3,4-bisphosphate + Orthophosphate (R09827, EC 3.1.3.36, 3.1.3.86). Catalysed by inositol polyphosphate 5-phosphatase INPP5B/F: OCRL, 127551825, INPP5B; phosphatidylinositol-3,4,5-trisphosphate 5-phosphatase 1: INPP5D (127563070); phosphatidylinositol-3,4,5-trisphosphate 5-phosphatase 2: INPPL1 (127555251); inositol polyphosphate 5-phosphatase INPP5E: INPP5E; synaptojanin: SYNJ1, SYNJ2.
1-Phosphatidyl-1D-myo-inositol 3,5-bisphosphate => 1-Phosphatidyl-1D-myo-inositol 3-phosphate. 1-Phosphatidyl-1D-myo-inositol 3,5-bisphosphate + H2O <=> 1-Phosphatidyl-1D-myo-inositol 3-phosphate + Orthophosphate (R12124, EC 3.1.3.-). Catalysed by phosphatidylinositol 3,5-bisphosphate 5-phosphatase: FIG4 (127562082).
1-Phosphatidyl-1D-myo-inositol 4-phosphate => 1-Phosphatidyl-D-myo-inositol. 1-Phosphatidyl-1D-myo-inositol 4-phosphate + H2O <=> 1-Phosphatidyl-D-myo-inositol + Orthophosphate (R11680, EC 3.1.3.-). Catalysed by phosphatidylinositol 4-phosphatase: SACM1L (127539181); phosphatidylinositol 4-phosphatase: INPP5F (127551644).
D-myo-Inositol 1,4,5-trisphosphate => 1D-myo-Inositol 1,4-bisphosphate. D-myo-Inositol 1,4,5-trisphosphate + H2O <=> 1D-myo-Inositol 1,4-bisphosphate + Orthophosphate (R03394, EC 3.1.3.56). Catalysed by inositol polyphosphate 5-phosphatase INPP5A: INPP5A.
1D-myo-Inositol 1,4-bisphosphate => myo-Inositol 4-phosphate. 1D-myo-Inositol 1,4-bisphosphate + H2O <=> myo-Inositol 4-phosphate + Orthophosphate (R03393, EC 3.1.3.57). Catalysed by inositol polyphosphate 1-phosphatase: INPP1.
myo-Inositol 4-phosphate => myo-Inositol. myo-Inositol 4-phosphate + H2O <=> myo-Inositol + Orthophosphate (R01186, EC 3.1.3.25). Catalysed by myo-inositol-1(or 4)-monophosphatase: IMPA2.
D-myo-Inositol 1,4,5-trisphosphate => 1D-myo-Inositol 1,4,5,6-tetrakisphosphate. ATP + D-myo-Inositol 1,4,5-trisphosphate <=> ADP + 1D-myo-Inositol 1,4,5,6-tetrakisphosphate (R05800, EC 2.7.1.151). Catalysed by inositol-polyphosphate multikinase: IPMK.
1D-myo-Inositol 1,4,5,6-tetrakisphosphate => 1D-myo-Inositol 1,3,4,5,6-pentakisphosphate. ATP + 1D-myo-Inositol 1,4,5,6-tetrakisphosphate <=> ADP + 1D-myo-Inositol 1,3,4,5,6-pentakisphosphate (R05801, EC 2.7.1.151). Catalysed by inositol-polyphosphate multikinase: IPMK.
1D-myo-Inositol 1,3,4,5-tetrakisphosphate => D-myo-Inositol 1,4,5-trisphosphate. 1D-myo-Inositol 1,3,4,5-tetrakisphosphate + H2O <=> D-myo-Inositol 1,4,5-trisphosphate + Orthophosphate (R03434, EC 3.1.3.62). Catalysed by multiple inositol-polyphosphate phosphatase / 2,3-bisphosphoglycerate 3-phosphatase: MINPP1 (127552155).
1D-myo-Inositol 1,3,4-trisphosphate => 1D-myo-Inositol 1,3,4,5-tetrakisphosphate. ATP + 1D-myo-Inositol 1,3,4-trisphosphate <=> ADP + 1D-myo-Inositol 1,3,4,5-tetrakisphosphate (R03428, EC 2.7.1.159). Catalysed by inositol-1,3,4-trisphosphate 5/6-kinase / inositol-tetrakisphosphate 1-kinase: ITPK1.
D-myo-Inositol 1,3-bisphosphate => Inositol 1-phosphate. D-myo-Inositol 1,3-bisphosphate + H2O <=> Inositol 1-phosphate + Orthophosphate (R03330, EC 3.1.3.64). Catalysed by myotubularin: MTM1.
1D-myo-Inositol 3,4,5,6-tetrakisphosphate <=> 1D-myo-Inositol 1,3,4,5,6-pentakisphosphate. ATP + 1D-myo-Inositol 3,4,5,6-tetrakisphosphate <=> ADP + 1D-myo-Inositol 1,3,4,5,6-pentakisphosphate (R03479, EC 2.7.1.134). Catalysed by inositol-1,3,4-trisphosphate 5/6-kinase / inositol-tetrakisphosphate 1-kinase: ITPK1.
D-Glucose 6-phosphate <=> 1D-myo-Inositol 3-phosphate (R07324, EC 5.5.1.4). Catalysed by myo-inositol-1-phosphate synthase: ISYNA1 (127545198).

## Modules complete in this genome
Inositol phosphate metabolism, Ins(1,3,4)P3 => phytate (M00132)
